S-adenosyl-L-methionine biosynthesis in Enterococcus ratti

Class: Amino-acid biosynthesis. Proteins placed by automatic annotation (unreviewed entries).

Sub-pathway: S-adenosyl-L-methionine from L-methionine
Step 1 of 1: methionine adenosyltransferase (EC 2.5.1.6). Genes: metK (RV14_GL001261, A0A1L8WAB9)
  L-methionine + ATP + H2O = S-adenosyl-L-methionine + phosphate + diphosphate [RHEA:21080]
